MapMan bin: Cell cycle organisation > organelle division > mitochondrion and peroxisome division > dynamin-like protein (DRP3)
Species: Salvia bowleyana
Database: MapMan bin assignment (PLAZA 5.0)
Identifier: 13.6.2.1
Parent bin: Cell cycle organisation > organelle division > mitochondrion and peroxisome division

Genes assigned to this bin (2):
- SalBow6G0447
- SalBow6G0885
